Protein biosynthesis > ribosome biogenesis > large ribosomal subunit (LSU) > LSU proteome > component eL30
Oryza sativa Japonica Group, MapMan bin assignment (MapMan store resource 541)

Identifier: 17.1.2.1.33
Parent bin: Protein biosynthesis > ribosome biogenesis > large ribosomal subunit (LSU) > LSU proteome

Genes assigned to this bin (3):
- LOC4339162 (large ribosomal subunit protein eL30)
- LOC4324441 (60S ribosomal protein L30-like)
- LOC4327587 (large ribosomal subunit protein eL30)
